Organism: Pseudooceanicola albus. Proteins placed by automatic annotation (unreviewed entries).

Sub-pathway: alpha-ribazole from 5,6-dimethylbenzimidazole
Step 1 of 2: nicotinate-nucleotide--dimethylbenzimidazole phosphoribosyltransferase (EC 2.4.2.21). Genes: cobT (GR170_07030, A0A6L7G2B5)
  5,6-dimethylbenzimidazole + nicotinate beta-D-ribonucleotide = alpha-ribazole 5'-phosphate + nicotinate + H(+) [RHEA:11196]

Pathway: alpha-ribazole biosynthesis (nucleoside biosynthesis) in Pseudooceanicola albus.
